Pathway: Galactose metabolism - Bacillus licheniformis ATCC 14580
KEGG pathway bli00052
Organism: Bacillus licheniformis ATCC 14580 (Prokaryotes > Bacteria > Bacilli > Bacillus)
Derived from the reference map by orthology, which does not show that the pathway is active here.
Class: Metabolism > Carbohydrate metabolism

Galactose degradation, Leloir pathway, galactose => alpha-D-glucose-1P (module M00632, complete in this genome):
(1) D-Galactose <=> alpha-D-Galactose (R10619, EC 5.1.3.3). Catalysed by aldose 1-epimerase: yoxA (BL02874).
(2) alpha-D-Galactose => alpha-D-Galactose 1-phosphate. ATP + alpha-D-Galactose <=> ADP + alpha-D-Galactose 1-phosphate (R01092, EC 2.7.1.6). Catalysed by galactokinase: galK (BL00191).
(3) alpha-D-Galactose 1-phosphate + UDP-glucose <=> UDP-alpha-D-galactose + D-Glucose 1-phosphate. UDP-glucose + alpha-D-Galactose 1-phosphate <=> D-Glucose 1-phosphate + UDP-alpha-D-galactose (R00955, EC 2.7.7.12). Catalysed by UDPglucose--hexose-1-phosphate uridylyltransferase: galT (BL00193).
(4) UDP-alpha-D-galactose <=> UDP-glucose. UDP-glucose <=> UDP-alpha-D-galactose (R00291, EC 5.1.3.2). Catalysed by UDP-glucose 4-epimerase: BL02665, galE (BL03870), BL01937, galE (BL00192), BL03353, BL03106.

Further reactions:
- D-Galactonate => 2-Dehydro-3-deoxy-D-galactonate. D-Galactonate <=> 2-Dehydro-3-deoxy-D-galactonate + H2O (R03033, EC 4.2.1.6). Catalysed by galactonate dehydratase: dgoA (BL03851).
- D-Tagatose 6-phosphate <=> D-Tagatose 1,6-bisphosphate. D-Tagatose 6-phosphate + ATP <=> D-Tagatose 1,6-bisphosphate + ADP (R03236, EC 2.7.1.11). Catalysed by 6-phosphofructokinase 1: pfkA (BL00403).
- D-Tagatose 1,6-bisphosphate <=> Glycerone phosphate + D-Glyceraldehyde 3-phosphate (R01069, EC 4.1.2.40). Catalysed by tagatose 1,6-diphosphate aldolase GatY/KbaY: BL01900.
- D-Tagatose 6-phosphate <=> D-Tagatose 1,6-bisphosphate. CTP + D-Tagatose 6-phosphate <=> CDP + D-Tagatose 1,6-bisphosphate (R03237, EC 2.7.1.11). Catalysed by 6-phosphofructokinase 1: pfkA.
- D-Tagatose 6-phosphate <=> D-Tagatose 1,6-bisphosphate. UTP + D-Tagatose 6-phosphate <=> UDP + D-Tagatose 1,6-bisphosphate (R03238, EC 2.7.1.11). Catalysed by 6-phosphofructokinase 1: pfkA.
- D-Tagatose 6-phosphate <=> D-Tagatose 1,6-bisphosphate. ITP + D-Tagatose 6-phosphate <=> IDP + D-Tagatose 1,6-bisphosphate (R03239, EC 2.7.1.11). Catalysed by 6-phosphofructokinase 1: pfkA.
- Lactose => alpha-D-Glucose + D-Galactose. Lactose + H2O <=> alpha-D-Glucose + D-Galactose (R01678, EC 3.2.1.23). Catalysed by beta-galactosidase: yesZ (BL03780).
- alpha-D-Glucose <=> alpha-D-Glucose 6-phosphate. ATP + alpha-D-Glucose <=> ADP + alpha-D-Glucose 6-phosphate (R01786, EC 2.7.1.2). Catalysed by glucokinase: glcK (BL01581).
- Galactan => D-Galactose. Galactan + H2O <=> D-Galactose + Galactan (R01105, EC 3.2.1.23). Catalysed by beta-galactosidase: yesZ; beta-galactosidase: lacA (BL00264), lacA2 (BL01749).
- alpha-D-Galactosyl-(1->3)-1D-myo-inositol <=> D-Galactose + myo-Inositol. alpha-D-Galactosyl-(1->3)-1D-myo-inositol + H2O <=> myo-Inositol + D-Galactose (R01194, EC 3.2.1.22). Catalysed by alpha-galactosidase: melA (BL01356).
- Raffinose => Sucrose. Raffinose + H2O <=> D-Galactose + Sucrose (R01103, EC 3.2.1.22). Catalysed by alpha-galactosidase: melA.
- Sucrose => D-Glucose + D-Fructose. Sucrose + H2O <=> D-Fructose + D-Glucose (R00801, EC 3.2.1.10, 3.2.1.20, 3.2.1.26). Catalysed by oligo-1,6-glucosidase: malL (BL00491); alpha-glucosidase: BL00280, yugT (BL02585); beta-fructofuranosidase: sacA (BL03892), fruA (BL01929).
- Raffinose => Melibiose. Raffinose + H2O <=> Melibiose + D-Fructose (R02410, EC 3.2.1.26). Catalysed by beta-fructofuranosidase: sacA, fruA.
- Melibiose => D-Galactose + D-Glucose. Melibiose + H2O <=> D-Galactose + D-Glucose (R01101, EC 3.2.1.22). Catalysed by alpha-galactosidase: melA.
- Stachyose => D-Galactose + Raffinose. Stachyose + H2O <=> Raffinose + D-Galactose (R03634, EC 3.2.1.22). Catalysed by alpha-galactosidase: melA.
- Stachyose => D-Gal alpha 1->6D-Gal alpha 1->6D-Glucose. Stachyose + H2O <=> D-Gal alpha 1->6D-Gal alpha 1->6D-Glucose + D-Fructose (R03635, EC 3.2.1.26). Catalysed by beta-fructofuranosidase: sacA, fruA.
- D-Gal alpha 1->6D-Gal alpha 1->6D-Glucose => Melibiose + D-Galactose. D-Gal alpha 1->6D-Gal alpha 1->6D-Glucose + H2O <=> D-Galactose + Melibiose (R05549, EC 3.2.1.22). Catalysed by alpha-galactosidase: melA.
- D-Glucose 1-phosphate <=> UDP-glucose. UTP + D-Glucose 1-phosphate <=> Diphosphate + UDP-glucose (R00289, EC 2.7.7.9). Catalysed by UTP--glucose-1-phosphate uridylyltransferase: yngB (BL02664), gtaB (BL02431).
- D-Glucose 1-phosphate <=> alpha-D-Glucose 6-phosphate (R00959, EC 5.4.2.2). Catalysed by phosphoglucomutase: pgcA (BL02901).
- 3-beta-D-Galactosyl-sn-glycerol <=> Glycerol + D-Galactose. 3-beta-D-Galactosyl-sn-glycerol + H2O <=> D-Galactose + Glycerol (R01104, EC 3.2.1.22). Catalysed by alpha-galactosidase: melA.
- Epimelibiose <=> D-Mannose + D-Galactose. Epimelibiose + H2O <=> D-Mannose + D-Galactose (R01329, EC 3.2.1.22). Catalysed by alpha-galactosidase: melA.
- Melibiitol <=> D-Sorbitol + D-Galactose. Melibiitol + H2O <=> D-Sorbitol + D-Galactose (R02926, EC 3.2.1.22). Catalysed by alpha-galactosidase: melA.

Modules complete in this genome:
- Galactose degradation, Leloir pathway, galactose => alpha-D-glucose-1P (M00632)
- UDP-Gal biosynthesis, Gal => UDP-Gal (M00554)
